Organism: Glycine max
Source: PlantRegMap (part 1 of 4)
Method: promoter scan with the factor's binding motif, no further support

Genes with the motif in their promoter (7052):
Glyma.10G185600 Glyma.08G073200 Glyma.09G010500 Glyma.12G100900 Glyma.05G177000 Glyma.03G095100 Glyma.10G100100 Glyma.U033700 Glyma.15G128100 Glyma.08G061300 Glyma.10G158800 Glyma.09G139300 Glyma.09G140400 Glyma.10G000200 Glyma.19G260100 Glyma.13G144400 Glyma.10G291900 Glyma.13G256300 Glyma.13G202500 Glyma.11G103600 Glyma.08G070200 Glyma.19G209900 Glyma.17G015200 Glyma.03G182000 Glyma.17G201300
Glyma.17G215900 Glyma.04G214500 Glyma.06G237600 Glyma.17G064000 Glyma.17G070300 Glyma.14G090800 Glyma.04G235100 Glyma.15G265400 Glyma.11G181400 Glyma.05G004800 Glyma.07G040600 Glyma.14G072100 Glyma.04G085800 Glyma.11G046500 Glyma.18G126800 Glyma.19G110700 Glyma.08G030500 Glyma.06G089200 Glyma.19G212500 Glyma.20G138300 Glyma.08G277000 Glyma.13G189200 Glyma.02G140000 Glyma.17G018200 Glyma.20G190100
Glyma.09G110000 Glyma.02G234700 Glyma.11G088000 Glyma.18G191100 Glyma.17G195600 Glyma.06G189700 Glyma.19G055600 Glyma.02G122200 Glyma.09G278400 Glyma.06G024900 Glyma.19G141700 Glyma.08G175200 Glyma.16G193900 Glyma.04G029600 Glyma.11G211500 Glyma.08G011600 Glyma.16G187200 Glyma.01G087400 Glyma.03G093900 Glyma.07G169100 Glyma.19G251000 Glyma.05G207700 Glyma.02G201500 Glyma.05G227500 Glyma.06G231400
Glyma.13G087900 Glyma.14G189600 Glyma.12G198700 Glyma.15G005300 Glyma.18G019900 Glyma.08G039100 Glyma.20G087200 Glyma.17G175800 Glyma.03G067000 Glyma.13G152300 Glyma.15G040100 Glyma.07G048300 Glyma.17G007000 Glyma.20G035200 Glyma.02G098000 Glyma.12G050200 Glyma.02G081400 Glyma.06G178400 Glyma.15G033500 Glyma.07G103300 Glyma.17G146000 Glyma.02G018500 Glyma.02G134200 Glyma.03G019900 Glyma.16G063200
Glyma.20G035800 Glyma.15G148200 Glyma.02G037900 Glyma.12G050800 Glyma.05G030400 Glyma.15G083400 Glyma.09G096000 Glyma.11G109900 Glyma.13G109000 Glyma.12G137700 Glyma.01G043900 Glyma.06G041400 Glyma.03G164700 Glyma.13G347600 Glyma.02G271400 Glyma.01G219000 Glyma.19G239600 Glyma.07G272600 Glyma.18G141800 Glyma.16G128100 Glyma.07G038400 Glyma.06G065100 Glyma.09G033100 Glyma.10G106700 Glyma.14G042900
Glyma.08G257700 Glyma.02G304200 Glyma.15G126600 Glyma.13G072100 Glyma.18G078100 Glyma.09G173000 Glyma.14G021900 Glyma.03G169400 Glyma.17G122000 Glyma.03G018900 Glyma.10G072500 Glyma.07G208500 Glyma.19G170400 Glyma.06G301300 Glyma.01G197600 Glyma.16G173700 Glyma.08G239400 Glyma.20G080500 Glyma.02G138800 Glyma.04G180700 Glyma.08G114700 Glyma.20G250000 Glyma.14G185500 Glyma.08G224000 Glyma.04G100700
Glyma.03G209800 Glyma.07G249000 Glyma.07G265600 Glyma.05G191500 Glyma.16G063000 Glyma.11G234400 Glyma.02G291900 Glyma.18G108700 Glyma.20G140900 Glyma.16G042600 Glyma.10G172900 Glyma.17G197600 Glyma.20G119500 Glyma.U039800 Glyma.01G195200 Glyma.13G138200 Glyma.01G155400 Glyma.18G051100 Glyma.13G078700 Glyma.02G260900 Glyma.15G150000 Glyma.14G094400 Glyma.12G019900 Glyma.11G092700 Glyma.14G138700
Glyma.14G063300 Glyma.09G081000 Glyma.09G091200 Glyma.12G048700 Glyma.06G023000 Glyma.07G069300 Glyma.14G091400 Glyma.09G073300 Glyma.04G054300 Glyma.17G116700 Glyma.05G200100 Glyma.18G199300 Glyma.05G206300 Glyma.07G092600 Glyma.13G176800 Glyma.08G301900 Glyma.05G045400 Glyma.19G123100 Glyma.U044100 Glyma.06G218600 Glyma.01G038800 Glyma.16G032000 Glyma.11G102300 Glyma.07G024000 Glyma.02G069200
Glyma.10G165300 Glyma.06G140200 Glyma.07G089800 Glyma.04G162300 Glyma.13G335000 Glyma.11G117400 Glyma.01G067100 Glyma.10G133500 Glyma.17G212600 Glyma.13G361000 Glyma.13G102900 Glyma.11G064700 Glyma.12G158100 Glyma.19G077600 Glyma.13G167100 Glyma.16G007500 Glyma.09G196000 Glyma.03G249300 Glyma.10G093800 Glyma.10G148400 Glyma.13G346000 Glyma.10G255700 Glyma.14G165000 Glyma.09G232900 Glyma.13G277400
Glyma.17G197700 Glyma.09G069300 Glyma.04G083800 Glyma.05G248600 Glyma.13G097600 Glyma.17G123100 Glyma.10G097800 Glyma.07G126100 Glyma.10G281300 Glyma.03G018800 Glyma.20G248100 Glyma.07G182000 Glyma.14G016900 Glyma.03G118600 Glyma.01G138200 Glyma.10G104900 Glyma.02G276800 Glyma.17G224700 Glyma.13G371800 Glyma.19G024000 Glyma.13G076300 Glyma.08G270800 Glyma.18G030500 Glyma.19G190000 Glyma.08G291600
Glyma.20G085300 Glyma.04G008700 Glyma.19G050400 Glyma.16G120200 Glyma.20G039000 Glyma.08G075600 Glyma.15G051300 Glyma.06G025300 Glyma.03G069600 Glyma.07G222900 Glyma.05G101900 Glyma.16G193000 Glyma.12G045900 Glyma.18G189300 Glyma.20G201700 Glyma.20G168800 Glyma.03G100000 Glyma.13G037000 Glyma.18G267600 Glyma.15G049000 Glyma.13G242000 Glyma.11G223600 Glyma.20G143800 Glyma.17G109900 Glyma.08G066000
Glyma.05G153300 Glyma.18G218500 Glyma.13G085200 Glyma.11G109800 Glyma.18G004600 Glyma.11G063800 Glyma.01G001600 Glyma.16G139000 Glyma.14G172500 Glyma.17G027900 Glyma.03G150800 Glyma.03G141400 Glyma.06G118600 Glyma.11G203400 Glyma.06G141400 Glyma.10G270000 Glyma.02G130000 Glyma.10G078000 Glyma.02G171900 Glyma.15G140700 Glyma.15G006900 Glyma.13G151600 Glyma.03G213400 Glyma.09G157700 Glyma.09G089500
Glyma.08G227700 Glyma.01G027500 Glyma.15G270500 Glyma.02G115200 Glyma.08G233800 Glyma.08G235000 Glyma.14G101500 Glyma.18G130900 Glyma.16G070200 Glyma.02G269100 Glyma.17G183400 Glyma.19G135200 Glyma.15G249900 Glyma.11G046000 Glyma.03G189100 Glyma.16G072200 Glyma.18G258800 Glyma.04G228100 Glyma.14G157700 Glyma.02G103200 Glyma.01G117400 Glyma.09G194300 Glyma.18G014400 Glyma.03G181700 Glyma.13G035900
Glyma.15G096300 Glyma.11G071500 Glyma.13G200800 Glyma.17G101800 Glyma.10G239600 Glyma.16G131600 Glyma.13G217200 Glyma.02G022100 Glyma.06G313100 Glyma.08G246300 Glyma.13G067800 Glyma.10G182000 Glyma.18G276000 Glyma.19G094000 Glyma.15G029800 Glyma.08G254700 Glyma.13G269500 Glyma.17G174700 Glyma.05G014600 Glyma.09G173200 Glyma.15G048000 Glyma.20G097900 Glyma.02G211600 Glyma.07G081600 Glyma.11G040900
Glyma.10G157000 Glyma.12G114500 Glyma.02G294800 Glyma.17G060300 Glyma.14G192900 Glyma.07G099300 Glyma.12G074900 Glyma.01G038100 Glyma.01G198100 Glyma.01G056700 Glyma.09G197400 Glyma.01G108600 Glyma.09G237000 Glyma.05G138100 Glyma.16G213300 Glyma.08G213200 Glyma.09G000800 Glyma.16G045600 Glyma.17G181200 Glyma.16G162700 Glyma.14G213700 Glyma.01G182900 Glyma.11G108500 Glyma.17G147900 Glyma.09G065600
Glyma.10G106000 Glyma.20G117400 Glyma.12G222100 Glyma.13G107400 Glyma.19G235200 Glyma.18G119600 Glyma.20G210100 Glyma.08G296500 Glyma.06G083900 Glyma.04G098200 Glyma.18G111900 Glyma.19G234300 Glyma.11G145300 Glyma.U015200 Glyma.18G135800 Glyma.04G238100 Glyma.17G133500 Glyma.20G022100 Glyma.20G239000 Glyma.19G026400 Glyma.08G082600 Glyma.10G089900 Glyma.13G277300 Glyma.03G089800 Glyma.03G003800
Glyma.20G022200 Glyma.13G371100 Glyma.08G228500 Glyma.11G217900 Glyma.14G033500 Glyma.09G076800 Glyma.08G208100 Glyma.15G041800 Glyma.09G199400 Glyma.13G369100 Glyma.04G233300 Glyma.09G200800 Glyma.17G239400 Glyma.08G051900 Glyma.16G052300 Glyma.13G285900 Glyma.13G030500 Glyma.06G315100 Glyma.02G050500 Glyma.03G008400 Glyma.11G226000 Glyma.U041100 Glyma.06G177300 Glyma.08G293700 Glyma.16G020000
Glyma.07G147200 Glyma.03G086400 Glyma.15G095200 Glyma.12G047200 Glyma.11G246200 Glyma.05G000600 Glyma.09G171500 Glyma.13G107300 Glyma.16G089000 Glyma.04G038600 Glyma.20G123900 Glyma.01G000400 Glyma.19G092800 Glyma.16G202300 Glyma.03G106100 Glyma.16G079900 Glyma.07G127200 Glyma.09G245600 Glyma.06G230900 Glyma.01G111700 Glyma.02G190600 Glyma.08G325000 Glyma.16G099000 Glyma.01G199600 Glyma.13G004800
Glyma.15G057900 Glyma.18G178600 Glyma.05G162200 Glyma.11G045600 Glyma.14G026400 Glyma.09G269000 Glyma.14G075300 Glyma.02G034500 Glyma.18G201300 Glyma.06G081600 Glyma.04G048500 Glyma.01G106300 Glyma.01G215500 Glyma.02G232500 Glyma.20G209800 Glyma.19G128800 Glyma.14G091000 Glyma.02G023500 Glyma.10G199300 Glyma.17G152900 Glyma.03G228800 Glyma.14G106100 Glyma.01G206300 Glyma.10G205600 Glyma.09G008900
Glyma.20G140700 Glyma.06G169300 Glyma.06G245200 Glyma.20G241200 Glyma.20G018400 Glyma.20G114800 Glyma.17G202300 Glyma.04G019500 Glyma.15G190800 Glyma.05G165300 Glyma.15G262600 Glyma.07G190900 Glyma.07G124500 Glyma.17G084400 Glyma.09G277600 Glyma.04G252900 Glyma.01G010900 Glyma.07G065800 Glyma.20G199000 Glyma.13G197500 Glyma.02G046400 Glyma.11G198900 Glyma.17G115000 Glyma.08G038300 Glyma.01G022300
Glyma.09G068700 Glyma.20G115100 Glyma.15G273400 Glyma.11G062400 Glyma.09G019900 Glyma.08G027300 Glyma.14G093600 Glyma.02G155900 Glyma.10G249300 Glyma.06G056100 Glyma.16G200700 Glyma.06G025500 Glyma.09G057300 Glyma.19G082900 Glyma.16G012600 Glyma.02G273100 Glyma.19G196200 Glyma.07G108800 Glyma.17G174600 Glyma.11G244400 Glyma.08G052900 Glyma.06G197700 Glyma.17G043900 Glyma.04G111900 Glyma.02G227000
Glyma.15G062300 Glyma.19G031100 Glyma.19G093500 Glyma.05G056700 Glyma.09G275100 Glyma.08G022200 Glyma.12G105000 Glyma.10G285500 Glyma.14G017000 Glyma.03G049000 Glyma.07G264000 Glyma.06G088500 Glyma.02G084300 Glyma.09G009000 Glyma.09G017700 Glyma.04G017700 Glyma.02G092300 Glyma.06G245100 Glyma.11G031200 Glyma.02G022000 Glyma.20G232900 Glyma.08G361800 Glyma.01G232200 Glyma.07G146400 Glyma.06G277500
Glyma.18G087200 Glyma.17G031700 Glyma.06G149800 Glyma.01G217200 Glyma.18G103400 Glyma.01G214500 Glyma.20G178900 Glyma.18G207400 Glyma.02G173900 Glyma.02G071700 Glyma.02G042400 Glyma.04G082600 Glyma.17G092300 Glyma.10G200000 Glyma.07G251500 Glyma.06G180100 Glyma.02G264400 Glyma.06G238400 Glyma.01G015000 Glyma.09G154900 Glyma.07G066100 Glyma.19G011800 Glyma.16G110700 Glyma.10G289900 Glyma.17G241800
Glyma.08G199100 Glyma.03G209000 Glyma.15G099100 Glyma.08G035200 Glyma.04G144400 Glyma.19G145500 Glyma.20G061200 Glyma.01G094800 Glyma.08G059900 Glyma.03G115600 Glyma.12G139200 Glyma.10G155400 Glyma.10G069300 Glyma.13G150000 Glyma.10G238200 Glyma.03G029100 Glyma.05G014400 Glyma.06G144900 Glyma.19G166500 Glyma.03G227600 Glyma.12G015700 Glyma.08G069800 Glyma.09G119500 Glyma.05G194100 Glyma.16G126900
Glyma.09G230400 Glyma.09G074700 Glyma.17G135400 Glyma.17G223000 Glyma.19G115300 Glyma.06G000800 Glyma.09G086500 Glyma.02G064700 Glyma.16G077200 Glyma.15G217500 Glyma.19G166100 Glyma.20G067600 Glyma.12G055000 Glyma.15G128300 Glyma.16G178100 Glyma.20G199500 Glyma.10G121200 Glyma.18G099100 Glyma.08G332000 Glyma.02G007300 Glyma.02G276900 Glyma.14G087500 Glyma.08G057800 Glyma.15G218700 Glyma.03G212500
Glyma.13G129300 Glyma.17G247500 Glyma.04G210200 Glyma.08G131800 Glyma.09G262400 Glyma.13G082100 Glyma.06G236300 Glyma.09G078300 Glyma.08G142000 Glyma.03G110300 Glyma.13G048100 Glyma.12G217600 Glyma.04G228600 Glyma.03G152900 Glyma.03G130700 Glyma.05G082100 Glyma.02G188000 Glyma.06G192800 Glyma.10G258400 Glyma.07G147100 Glyma.17G149100 Glyma.02G195600 Glyma.08G194800 Glyma.08G289200 Glyma.10G207200
Glyma.08G074500 Glyma.15G172000 Glyma.11G240300 Glyma.15G232700 Glyma.02G308900 Glyma.18G260100 Glyma.15G005900 Glyma.08G255800 Glyma.04G124200 Glyma.16G006300 Glyma.U012100 Glyma.01G206100 Glyma.11G061000 Glyma.17G145300 Glyma.13G069500 Glyma.07G042400 Glyma.04G213100 Glyma.06G284100 Glyma.05G140300 Glyma.09G147600 Glyma.08G321300 Glyma.03G172700 Glyma.01G077800 Glyma.02G096000 Glyma.10G209900
Glyma.14G177500 Glyma.11G211200 Glyma.18G039000 Glyma.05G181500 Glyma.14G043600 Glyma.13G268900 Glyma.13G149200 Glyma.13G274300 Glyma.04G171200 Glyma.U027700 Glyma.04G231500 Glyma.02G026400 Glyma.07G008600 Glyma.15G046300 Glyma.13G294800 Glyma.10G253100 Glyma.19G124200 Glyma.17G186100 Glyma.10G015700 Glyma.03G035600 Glyma.04G101300 Glyma.02G054000 Glyma.13G210200 Glyma.13G365200 Glyma.13G320100
Glyma.02G241000 Glyma.04G122600 Glyma.01G232100 Glyma.13G362100 Glyma.02G078500 Glyma.16G004500 Glyma.07G075700 Glyma.04G003000 Glyma.18G184600 Glyma.05G186000 Glyma.04G076300 Glyma.09G039100 Glyma.16G118500 Glyma.16G214500 Glyma.06G174000 Glyma.11G088200 Glyma.14G175100 Glyma.02G091500 Glyma.13G337200 Glyma.03G118200 Glyma.02G143200 Glyma.13G291700 Glyma.09G166700 Glyma.05G079400 Glyma.13G002200
Glyma.10G219700 Glyma.06G197900 Glyma.08G040000 Glyma.07G019400 Glyma.17G232100 Glyma.01G162800 Glyma.16G025300 Glyma.13G111100 Glyma.15G082800 Glyma.19G041700 Glyma.12G230100 Glyma.17G057600 Glyma.08G290300 Glyma.12G172500 Glyma.11G055200 Glyma.19G048200 Glyma.17G163300 Glyma.13G008800 Glyma.06G306200 Glyma.09G226300 Glyma.13G263100 Glyma.19G227100 Glyma.16G144500 Glyma.17G069100 Glyma.17G078900
Glyma.13G318800 Glyma.12G092200 Glyma.18G055000 Glyma.15G013000 Glyma.10G006000 Glyma.19G123800 Glyma.11G246500 Glyma.11G152600 Glyma.01G045700 Glyma.20G066500 Glyma.10G198800 Glyma.08G340300 Glyma.15G182500 Glyma.03G253000 Glyma.18G232600 Glyma.20G010800 Glyma.09G043600 Glyma.05G149500 Glyma.11G118600 Glyma.08G285400 Glyma.19G188300 Glyma.04G213800 Glyma.03G140700 Glyma.02G227600 Glyma.10G031900
Glyma.10G177900 Glyma.17G111300 Glyma.07G205800 Glyma.13G232800 Glyma.02G165700 Glyma.04G054000 Glyma.16G106700 Glyma.01G051100 Glyma.07G026900 Glyma.05G185400 Glyma.09G206300 Glyma.08G216700 Glyma.07G129200 Glyma.08G009300 Glyma.17G162600 Glyma.03G243400 Glyma.02G052900 Glyma.08G010600 Glyma.08G276900 Glyma.02G198700 Glyma.08G028500 Glyma.06G267400 Glyma.10G278400 Glyma.06G287900 Glyma.14G189300
Glyma.03G228100 Glyma.18G275400 Glyma.19G235600 Glyma.08G297900 Glyma.13G297400 Glyma.08G124200 Glyma.08G026300 Glyma.06G062100 Glyma.11G126900 Glyma.15G267500 Glyma.11G167200 Glyma.18G235500 Glyma.10G037200 Glyma.16G013300 Glyma.07G035000 Glyma.08G215500 Glyma.17G098900 Glyma.03G258100 Glyma.10G114200 Glyma.03G204000 Glyma.06G073000 Glyma.05G166000 Glyma.05G140800 Glyma.20G221200 Glyma.17G009700
Glyma.08G174300 Glyma.08G012500 Glyma.18G127200 Glyma.08G136200 Glyma.04G040800 Glyma.10G129900 Glyma.20G230900 Glyma.18G126000 Glyma.06G120300 Glyma.13G227700 Glyma.09G149700 Glyma.05G079000 Glyma.07G208600 Glyma.05G194000 Glyma.19G082500 Glyma.18G136200 Glyma.09G181700 Glyma.08G147900 Glyma.02G144900 Glyma.02G215700 Glyma.09G275200 Glyma.13G209500 Glyma.13G157800 Glyma.05G039000 Glyma.14G115400
Glyma.13G185700 Glyma.09G162100 Glyma.10G018000 Glyma.20G162000 Glyma.08G023800 Glyma.03G218900 Glyma.14G207800 Glyma.01G239800 Glyma.07G077600 Glyma.03G093200 Glyma.01G045200 Glyma.03G215400 Glyma.U001900 Glyma.08G205400 Glyma.08G016900 Glyma.14G043700 Glyma.03G053200 Glyma.04G017800 Glyma.15G054800 Glyma.04G230800 Glyma.20G105400 Glyma.13G152900 Glyma.19G243200 Glyma.19G220600 Glyma.18G146500
Glyma.10G212200 Glyma.12G141400 Glyma.07G211600 Glyma.09G277200 Glyma.07G225200 Glyma.07G062200 Glyma.20G153000 Glyma.04G234400 Glyma.18G010900 Glyma.20G042600 Glyma.03G237700 Glyma.14G148300 Glyma.11G159800 Glyma.12G227700 Glyma.08G025500 Glyma.06G236900 Glyma.11G109700 Glyma.02G302300 Glyma.08G364600 Glyma.08G175500 Glyma.12G035500 Glyma.19G067200 Glyma.11G000900 Glyma.20G065700 Glyma.03G041100
Glyma.03G230600 Glyma.02G200600 Glyma.18G142900 Glyma.18G094700 Glyma.03G201300 Glyma.08G331000 Glyma.07G129700 Glyma.17G239100 Glyma.19G240300 Glyma.20G185100 Glyma.12G061100 Glyma.15G120200 Glyma.08G338700 Glyma.02G225200 Glyma.20G015300 Glyma.10G138900 Glyma.03G033100 Glyma.05G086800 Glyma.04G022400 Glyma.10G284200 Glyma.10G093300 Glyma.04G225500 Glyma.17G103400 Glyma.11G088300 Glyma.15G254100
Glyma.11G146200 Glyma.09G023500 Glyma.04G093200 Glyma.08G143200 Glyma.04G090300 Glyma.03G156800 Glyma.16G010200 Glyma.02G243200 Glyma.15G176300 Glyma.04G065300 Glyma.19G195100 Glyma.11G050900 Glyma.06G266800 Glyma.08G268500 Glyma.11G208000 Glyma.06G299100 Glyma.07G114400 Glyma.20G040100 Glyma.16G142900 Glyma.08G278000 Glyma.20G021300 Glyma.10G031200 Glyma.13G174500 Glyma.02G058000 Glyma.04G200500
Glyma.15G253300 Glyma.03G117800 Glyma.10G192600 Glyma.09G165100 Glyma.01G197800 Glyma.18G083900 Glyma.14G060200 Glyma.11G113600 Glyma.19G181000 Glyma.16G071600 Glyma.08G088900 Glyma.02G302200 Glyma.19G105600 Glyma.18G084100 Glyma.04G061500 Glyma.20G238500 Glyma.12G027200 Glyma.06G196100 Glyma.08G158700 Glyma.08G042900 Glyma.15G040900 Glyma.08G245700 Glyma.17G110200 Glyma.10G028000 Glyma.03G057500
Glyma.20G163600 Glyma.13G336300 Glyma.18G057700 Glyma.08G299300 Glyma.09G262100 Glyma.06G076400 Glyma.14G135500 Glyma.15G187500 Glyma.04G254800 Glyma.02G146500 Glyma.06G186300 Glyma.06G057100 Glyma.10G066300 Glyma.11G198100 Glyma.19G208600 Glyma.15G007800 Glyma.20G122100 Glyma.10G064700 Glyma.02G272400 Glyma.16G040300 Glyma.06G049100 Glyma.15G167400 Glyma.13G008900 Glyma.10G002100 Glyma.04G143700
Glyma.13G182500 Glyma.13G027500 Glyma.01G056600 Glyma.02G108600 Glyma.14G176700 Glyma.04G144600 Glyma.02G183800 Glyma.18G249400 Glyma.09G152900 Glyma.12G044000 Glyma.17G122200 Glyma.U028900 Glyma.03G253400 Glyma.05G156600 Glyma.05G087100 Glyma.17G112800 Glyma.17G253000 Glyma.06G087700 Glyma.19G197200 Glyma.09G050800 Glyma.02G088700 Glyma.04G062200 Glyma.01G232800 Glyma.17G222100 Glyma.15G067200
Glyma.04G012300 Glyma.14G067400 Glyma.04G199200 Glyma.04G127400 Glyma.02G281100 Glyma.15G016500 Glyma.05G033700 Glyma.03G202800 Glyma.02G137400 Glyma.18G296200 Glyma.13G299100 Glyma.U039600 Glyma.15G084200 Glyma.03G187500 Glyma.08G210200 Glyma.18G015500 Glyma.03G186200 Glyma.13G302700 Glyma.13G282200 Glyma.10G010300 Glyma.06G046800 Glyma.20G222000 Glyma.06G003000 Glyma.02G279100 Glyma.10G056000
Glyma.02G259100 Glyma.06G072800 Glyma.18G273700 Glyma.18G069100 Glyma.07G192000 Glyma.15G030500 Glyma.11G046200 Glyma.14G028500 Glyma.18G180500 Glyma.13G337900 Glyma.12G132400 Glyma.16G050100 Glyma.19G006700 Glyma.13G352300 Glyma.20G180400 Glyma.09G226100 Glyma.08G210800 Glyma.15G117100 Glyma.05G054700 Glyma.13G162700 Glyma.09G133800 Glyma.13G228200 Glyma.20G014200 Glyma.10G011300 Glyma.09G109700
Glyma.17G077100 Glyma.12G091100 Glyma.19G244900 Glyma.15G106800 Glyma.16G119800 Glyma.14G195300 Glyma.08G273300 Glyma.U002800 Glyma.18G170700 Glyma.09G156300 Glyma.19G061800 Glyma.15G033600 Glyma.15G241600 Glyma.13G333700 Glyma.06G221900 Glyma.19G211900 Glyma.02G260700 Glyma.10G223500 Glyma.12G105200 Glyma.05G093000 Glyma.15G123000 Glyma.13G318100 Glyma.03G235300 Glyma.11G030600 Glyma.20G146900
Glyma.18G282600 Glyma.15G148500 Glyma.05G075800 Glyma.03G237300 Glyma.19G045400 Glyma.15G110400 Glyma.08G172000 Glyma.04G072900 Glyma.19G220100 Glyma.17G071200 Glyma.01G097800 Glyma.10G051400 Glyma.18G011000 Glyma.02G140800 Glyma.02G074400 Glyma.10G191300 Glyma.08G256500 Glyma.11G115300 Glyma.10G129400 Glyma.02G253900 Glyma.13G073400 Glyma.05G128600 Glyma.17G231600 Glyma.13G340100 Glyma.11G129400
Glyma.06G057400 Glyma.15G264600 Glyma.04G167200 Glyma.17G018900 Glyma.06G180500 Glyma.14G076600 Glyma.05G004400 Glyma.01G158800 Glyma.13G336200 Glyma.18G238500 Glyma.14G100000 Glyma.14G206100 Glyma.16G149900 Glyma.15G247500 Glyma.05G211400 Glyma.11G123600 Glyma.16G099100 Glyma.20G196800 Glyma.01G031800 Glyma.17G254900 Glyma.17G024400 Glyma.16G081800 Glyma.16G005500 Glyma.10G087800 Glyma.03G037200
Glyma.13G034900 Glyma.07G039900 Glyma.08G161800 Glyma.09G269900 Glyma.17G052100 Glyma.09G035600 Glyma.08G150800 Glyma.08G282700 Glyma.10G258000 Glyma.11G231800 Glyma.01G095300 Glyma.08G054800 Glyma.11G244000 Glyma.13G103800 Glyma.04G057600 Glyma.05G223500 Glyma.12G214100 Glyma.02G199400 Glyma.01G090100 Glyma.07G022200 Glyma.17G200800 Glyma.10G051700 Glyma.13G321700 Glyma.11G168800 Glyma.07G055000
Glyma.18G040300 Glyma.18G159100 Glyma.12G114100 Glyma.13G342200 Glyma.10G288400 Glyma.07G009000 Glyma.05G213700 Glyma.12G181000 Glyma.12G172400 Glyma.15G087000 Glyma.09G271600 Glyma.13G330500 Glyma.03G198000 Glyma.05G050800 Glyma.18G233700 Glyma.08G227000 Glyma.13G311000 Glyma.14G195200 Glyma.06G005600 Glyma.08G074800 Glyma.15G227800 Glyma.13G351300 Glyma.03G062800 Glyma.02G035900 Glyma.04G241800
Glyma.16G181800 Glyma.13G092700 Glyma.14G194400 Glyma.18G224700 Glyma.16G143700 Glyma.15G137000 Glyma.05G221400 Glyma.14G212800 Glyma.02G087000 Glyma.15G110700 Glyma.13G218000 Glyma.02G019400 Glyma.17G064500 Glyma.18G211900 Glyma.03G110200 Glyma.12G164500 Glyma.01G163900 Glyma.03G081900 Glyma.07G159700 Glyma.04G189600 Glyma.14G086600 Glyma.06G325200 Glyma.19G132100 Glyma.16G046300 Glyma.12G132000
Glyma.06G264000 Glyma.12G091900 Glyma.13G362400 Glyma.13G041300 Glyma.16G038700 Glyma.02G211900 Glyma.18G242500 Glyma.16G221800 Glyma.10G095400 Glyma.15G151800 Glyma.15G240800 Glyma.07G108300 Glyma.09G043700 Glyma.13G353800 Glyma.14G154900 Glyma.18G041300 Glyma.20G016000 Glyma.03G146400 Glyma.02G024800 Glyma.11G062200 Glyma.08G331300 Glyma.09G038100 Glyma.11G200800 Glyma.07G120300 Glyma.04G074900
Glyma.17G226800 Glyma.19G186100 Glyma.18G273200 Glyma.13G212800 Glyma.08G205700 Glyma.10G242800 Glyma.20G207000 Glyma.18G302300 Glyma.02G027700 Glyma.08G123300 Glyma.20G057200 Glyma.12G089300 Glyma.02G286400 Glyma.17G101300 Glyma.18G223100 Glyma.11G030100 Glyma.20G102000 Glyma.08G027200 Glyma.13G322200 Glyma.05G228300 Glyma.17G000300 Glyma.06G013600 Glyma.01G187400 Glyma.18G204300 Glyma.05G236100
Glyma.05G033900 Glyma.09G138300 Glyma.18G177400 Glyma.17G217600 Glyma.04G209900 Glyma.14G042100 Glyma.10G261400 Glyma.13G225700 Glyma.16G153300 Glyma.19G128200 Glyma.11G052500 Glyma.20G111300 Glyma.20G181500 Glyma.10G280000 Glyma.15G236100 Glyma.14G215600 Glyma.15G157500 Glyma.17G197300 Glyma.08G291700 Glyma.11G165700 Glyma.17G074900 Glyma.17G089200 Glyma.07G139200 Glyma.02G015900 Glyma.15G012000
Glyma.15G072400 Glyma.18G244300 Glyma.13G136500 Glyma.19G196100 Glyma.09G135600 Glyma.15G071700 Glyma.08G253700 Glyma.06G167300 Glyma.16G184500 Glyma.11G229200 Glyma.19G217700 Glyma.18G121700 Glyma.13G353200 Glyma.20G156300 Glyma.08G144400 Glyma.08G249400 Glyma.05G038500 Glyma.09G036900 Glyma.14G070800 Glyma.05G174200 Glyma.19G209300 Glyma.07G005300 Glyma.10G264600 Glyma.11G007700 Glyma.02G181400
Glyma.19G042500 Glyma.03G178200 Glyma.09G140500 Glyma.09G271300 Glyma.12G101500 Glyma.08G359100 Glyma.20G019800 Glyma.17G250100 Glyma.14G178900 Glyma.07G156700 Glyma.04G145600 Glyma.08G062800 Glyma.19G133000 Glyma.02G070900 Glyma.09G009200 Glyma.13G060800 Glyma.13G064400 Glyma.01G062300 Glyma.18G208100 Glyma.13G237400 Glyma.19G006200 Glyma.15G050400 Glyma.07G085600 Glyma.10G064100 Glyma.06G318600
Glyma.12G122300 Glyma.13G213900 Glyma.16G092000 Glyma.20G055000 Glyma.01G204700 Glyma.09G133500 Glyma.10G172800 Glyma.03G175100 Glyma.03G158900 Glyma.12G202200 Glyma.19G043700 Glyma.11G133100 Glyma.17G058100 Glyma.17G144600 Glyma.09G087700 Glyma.16G179500 Glyma.03G126100 Glyma.02G289400 Glyma.01G044900 Glyma.10G283000 Glyma.20G177500 Glyma.17G085000 Glyma.11G178100 Glyma.13G033000 Glyma.18G100500
Glyma.19G154700 Glyma.08G295000 Glyma.17G121200 Glyma.05G150000 Glyma.18G130200 Glyma.02G223900 Glyma.09G161300 Glyma.05G149700 Glyma.20G222400 Glyma.12G023600 Glyma.07G178300 Glyma.04G092300 Glyma.05G112900 Glyma.10G245600 Glyma.15G129700 Glyma.19G046100 Glyma.09G232700 Glyma.03G001500 Glyma.05G052500 Glyma.18G208400 Glyma.19G191400 Glyma.08G273500 Glyma.10G189900 Glyma.10G171600 Glyma.16G113500
Glyma.08G269700 Glyma.19G114600 Glyma.13G049400 Glyma.14G006400 Glyma.15G144700 Glyma.13G261200 Glyma.13G358200 Glyma.06G155100 Glyma.03G100800 Glyma.07G103500 Glyma.03G122900 Glyma.14G208300 Glyma.15G024100 Glyma.13G362800 Glyma.13G318700 Glyma.05G030600 Glyma.06G153700 Glyma.05G180000 Glyma.17G246500 Glyma.11G079600 Glyma.U010400 Glyma.13G085500 Glyma.14G219800 Glyma.04G063100 Glyma.20G189700
Glyma.01G188000 Glyma.20G101400 Glyma.12G226000 Glyma.04G250400 Glyma.01G086300 Glyma.19G150400 Glyma.05G117100 Glyma.05G075300 Glyma.01G174800 Glyma.10G099300 Glyma.15G034800 Glyma.14G079500 Glyma.17G204800 Glyma.10G054500 Glyma.07G239700 Glyma.19G067800 Glyma.05G158400 Glyma.02G173500 Glyma.14G123900 Glyma.02G147700 Glyma.02G234600 Glyma.05G063600 Glyma.12G073700 Glyma.07G228300 Glyma.08G067800
Glyma.13G208900 Glyma.12G141000 Glyma.09G254200 Glyma.12G075100 Glyma.04G032700 Glyma.04G181600 Glyma.07G107000 Glyma.02G176400 Glyma.02G052300 Glyma.01G222500 Glyma.17G078800 Glyma.08G054600 Glyma.15G027800 Glyma.18G064300 Glyma.13G043900 Glyma.07G080800 Glyma.07G224900 Glyma.02G246700 Glyma.04G061300 Glyma.18G116500 Glyma.19G058100 Glyma.06G160600 Glyma.06G118200 Glyma.02G222000 Glyma.04G232800
Glyma.13G363600 Glyma.20G195200 Glyma.06G067600 Glyma.10G207900 Glyma.05G137400 Glyma.16G102500 Glyma.01G096500 Glyma.15G207200 Glyma.03G111500 Glyma.09G087800 Glyma.19G240100 Glyma.02G067900 Glyma.03G081300 Glyma.04G117900 Glyma.14G036400 Glyma.02G044200 Glyma.08G084400 Glyma.07G005900 Glyma.20G177200 Glyma.11G160400 Glyma.09G269400 Glyma.19G092700 Glyma.04G010900 Glyma.12G188700 Glyma.17G262600
Glyma.19G205400 Glyma.11G125700 Glyma.07G122000 Glyma.07G220500 Glyma.06G051300 Glyma.20G064700 Glyma.04G030500 Glyma.05G246300 Glyma.16G060700 Glyma.02G040100 Glyma.16G105600 Glyma.06G213800 Glyma.04G151000 Glyma.03G075200 Glyma.14G118100 Glyma.02G032900 Glyma.15G243100 Glyma.09G033200 Glyma.05G101400 Glyma.18G265100 Glyma.05G191300 Glyma.12G191800 Glyma.16G133300 Glyma.10G097500 Glyma.18G267200
Glyma.10G034100 Glyma.17G126100 Glyma.08G264900 Glyma.15G025500 Glyma.16G054900 Glyma.18G093300 Glyma.12G065600 Glyma.02G125500 Glyma.03G173000 Glyma.09G149400 Glyma.05G209500 Glyma.14G027000 Glyma.08G182900 Glyma.07G111000 Glyma.17G209300 Glyma.19G124100 Glyma.07G267100 Glyma.07G230100 Glyma.03G169800 Glyma.07G070100 Glyma.06G207200 Glyma.13G333000 Glyma.16G208800 Glyma.08G242300 Glyma.02G152700
Glyma.09G136900 Glyma.11G143100 Glyma.10G220700 Glyma.05G039600 Glyma.20G100900 Glyma.09G166300 Glyma.11G109600 Glyma.02G047200 Glyma.17G033700 Glyma.08G303800 Glyma.14G081800 Glyma.15G069700 Glyma.02G229200 Glyma.15G175800 Glyma.05G067300 Glyma.05G100500 Glyma.17G056500 Glyma.08G006900 Glyma.20G040700 Glyma.13G001400 Glyma.10G209100 Glyma.13G152100 Glyma.09G027200 Glyma.10G241300 Glyma.10G144300
Glyma.04G186500 Glyma.14G133600 Glyma.19G070000 Glyma.10G276600 Glyma.15G075600 Glyma.08G033600 Glyma.03G250600 Glyma.12G081800 Glyma.18G243100 Glyma.05G229300 Glyma.05G085500 Glyma.11G196200 Glyma.07G127900 Glyma.11G250500 Glyma.06G202900 Glyma.U026200 Glyma.09G191300 Glyma.08G286700 Glyma.20G146600 Glyma.19G032500 Glyma.11G186100 Glyma.15G061300 Glyma.03G225400 Glyma.11G117100 Glyma.01G004000
Glyma.01G052000 Glyma.09G143200 Glyma.18G147000 Glyma.05G242600 Glyma.14G176000 Glyma.05G118500 Glyma.01G188500 Glyma.01G092100 Glyma.12G073300 Glyma.02G261600 Glyma.18G239200 Glyma.18G025000 Glyma.09G133400 Glyma.18G296700 Glyma.06G197800 Glyma.10G257800 Glyma.01G156400 Glyma.06G175500 Glyma.13G000100 Glyma.08G228600 Glyma.08G251900 Glyma.13G103700 Glyma.04G135400 Glyma.10G016800 Glyma.05G047500
Glyma.04G218800 Glyma.04G159700 Glyma.04G252300 Glyma.16G161800 Glyma.06G314200 Glyma.09G205700 Glyma.14G110100 Glyma.15G111000 Glyma.17G259100 Glyma.05G038700 Glyma.02G222700 Glyma.10G258700 Glyma.04G221100 Glyma.14G085600 Glyma.04G200100 Glyma.09G148700 Glyma.12G065200 Glyma.03G027500 Glyma.04G008200 Glyma.12G079000 Glyma.20G225500 Glyma.10G272700 Glyma.02G065500 Glyma.09G231800 Glyma.11G207400
Glyma.16G055500 Glyma.17G231700 Glyma.20G166600 Glyma.18G238000 Glyma.15G116100 Glyma.08G066600 Glyma.15G192800 Glyma.13G172700 Glyma.15G242700 Glyma.16G043600 Glyma.13G264400 Glyma.19G236100 Glyma.04G165800 Glyma.18G275000 Glyma.18G171300 Glyma.18G171700 Glyma.16G179200 Glyma.19G154500 Glyma.17G020400 Glyma.14G186000 Glyma.03G051200 Glyma.03G202600 Glyma.11G008300 Glyma.12G163500 Glyma.01G023600
Glyma.19G058400 Glyma.09G236000 Glyma.06G132900 Glyma.15G139700 Glyma.01G132300 Glyma.18G012800 Glyma.11G130300 Glyma.04G178200 Glyma.11G065700 Glyma.06G162600 Glyma.19G205300 Glyma.05G144600 Glyma.17G066600 Glyma.03G100600 Glyma.13G214900 Glyma.10G153600 Glyma.08G115300 Glyma.16G004200 Glyma.08G306600 Glyma.17G090600 Glyma.01G225000 Glyma.03G130900 Glyma.19G264000 Glyma.02G111100 Glyma.05G034400
Glyma.10G296700 Glyma.14G090900 Glyma.14G055600 Glyma.19G225000 Glyma.03G041000 Glyma.08G192200 Glyma.06G132800 Glyma.20G211000 Glyma.12G230000 Glyma.04G133000 Glyma.16G147100 Glyma.02G014800 Glyma.13G265000 Glyma.08G065500 Glyma.13G201700 Glyma.02G107500 Glyma.01G120100 Glyma.08G170600 Glyma.07G248800 Glyma.13G214700 Glyma.05G135000 Glyma.18G126500 Glyma.03G089000 Glyma.07G092400 Glyma.15G103800
Glyma.14G058500 Glyma.01G025200 Glyma.06G150200 Glyma.18G197700 Glyma.18G084500 Glyma.20G066600 Glyma.06G226700 Glyma.11G051400 Glyma.02G296700 Glyma.13G124200 Glyma.11G029100 Glyma.01G146700 Glyma.08G037600 Glyma.01G005900 Glyma.09G207700 Glyma.15G050600 Glyma.18G017200 Glyma.11G020100 Glyma.13G232700 Glyma.11G149800 Glyma.19G100000 Glyma.15G143100 Glyma.08G105200 Glyma.06G307600 Glyma.13G267000
Glyma.14G006000 Glyma.16G082100 Glyma.11G182000 Glyma.09G123000 Glyma.14G104800 Glyma.17G182300 Glyma.02G239400 Glyma.11G054300 Glyma.02G082900 Glyma.08G319800 Glyma.08G116700 Glyma.06G276400 Glyma.06G140300 Glyma.08G010700 Glyma.10G120200 Glyma.20G113800 Glyma.19G078300 Glyma.09G119100 Glyma.14G156900 Glyma.10G010900 Glyma.10G208600 Glyma.01G107000 Glyma.19G043600 Glyma.14G177600 Glyma.18G080900

Regulon: Glyma.17G089300 targets
